Organism: Coffea canephora
Source: MapMan bin assignment (PLAZA 5.0)

Genes assigned to this bin (3):
- Cc01_g11510
- Cc04_g09020
- Cc01_g11480

MapMan bin: Protein biosynthesis > translation elongation > eEF1 aminoacyl-tRNA binding factor activity > aminoacyl-tRNA binding factor (eEF1A)
Identifier: 17.5.1.1
Parent bin: Protein biosynthesis > translation elongation > eEF1 aminoacyl-tRNA binding factor activity
